Organism: Clostridium combesii. Proteins placed by automatic annotation (unreviewed entries).

Sub-pathway: D-fructose 6-phosphate from N-acetylneuraminate
Step 5 of 5: glucosamine-6-phosphate deaminase (EC 3.5.99.6). Genes: nagB (CS538_06015, A0A2G7HJS9)
  alpha-D-glucosamine 6-phosphate + H2O = beta-D-fructose 6-phosphate + NH4(+) [RHEA:12172]

Pathway: N-acetylneuraminate degradation (amino-sugar metabolism) in Clostridium combesii.
